External stimuli response > toxic compounds > arsenic > vacuolar sequestration
Fragaria vesca, MapMan bin assignment (PLAZA 5.0)

Identifier: 26.7.2.4
Parent bin: External stimuli response > toxic compounds > arsenic
Child terms with annotated genes: External stimuli response > toxic compounds > arsenic > vacuolar sequestration > glutathione S-conjugate transporter (4)

External stimuli response > toxic compounds > arsenic > vacuolar sequestration > glutathione S-conjugate transporter (4):
FvH4_2g14980, FvH4_2g14981, FvH4_3g09710, FvH4_3g09720
